Organism: Vigna radiata
Source: PlantRegMap
Method: promoter scan with the factor's binding motif, no further support

Genes with the motif in their promoter (772):
Vradi0007s00040, Vradi0007s00740, Vradi0007s00760, Vradi0007s02330, Vradi0007s02340, Vradi0023s00500, Vradi0023s00780, Vradi0023s00790, Vradi0023s00960, Vradi0023s01020, Vradi0043s00290, Vradi0043s00390, Vradi0043s00500, Vradi0048s00140, Vradi0048s00620, Vradi0051s00210, Vradi0051s00270, Vradi0051s00380, Vradi0051s00480, Vradi0051s00570, Vradi0070s00340, Vradi0073s00230, Vradi0083s00060, Vradi0083s00280, Vradi0083s00690,
Vradi0083s01110, Vradi0083s01330, Vradi0086s00180, Vradi0086s00220, Vradi0086s00410, Vradi0086s00500, Vradi0086s00680, Vradi0091s00220, Vradi0095s00150, Vradi0100s00270, Vradi0100s00310, Vradi0108s00220, Vradi0122s00320, Vradi0129s00200, Vradi0129s00240, Vradi0131s00180, Vradi0134s00130, Vradi0134s00290, Vradi0134s00310, Vradi0134s00530, Vradi0137s00040, Vradi0137s00080, Vradi0137s00130, Vradi0137s00150, Vradi0153s00010,
Vradi0153s00050, Vradi0153s00190, Vradi0153s00260, Vradi0153s00340, Vradi0154s00250, Vradi0154s00420, Vradi0158s00430, Vradi0161s00500, Vradi0165s00020, Vradi0165s00070, Vradi0167s00100, Vradi0167s00110, Vradi0169s00040, Vradi0169s00220, Vradi0170s00190, Vradi0171s00130, Vradi0178s00010, Vradi0179s00180, Vradi0179s00320, Vradi0183s00220, Vradi0183s00270, Vradi0184s00070, Vradi0184s00180, Vradi0194s00050, Vradi0195s00040,
Vradi0198s00140, Vradi01g00490, Vradi01g00500, Vradi01g00610, Vradi01g00690, Vradi01g01400, Vradi01g01810, Vradi01g02400, Vradi01g02440, Vradi01g02500, Vradi01g02690, Vradi01g03130, Vradi01g03760, Vradi01g04110, Vradi01g04170, Vradi01g04360, Vradi01g04540, Vradi01g05360, Vradi01g05410, Vradi01g05420, Vradi01g05440, Vradi01g06220, Vradi01g06450, Vradi01g06780, Vradi01g06890,
Vradi01g06990, Vradi01g07510, Vradi01g07520, Vradi01g07740, Vradi01g07970, Vradi01g08070, Vradi01g08410, Vradi01g08710, Vradi01g08890, Vradi01g08940, Vradi01g09220, Vradi01g10120, Vradi01g10360, Vradi01g10440, Vradi01g10520, Vradi01g11160, Vradi01g11320, Vradi01g11520, Vradi01g11690, Vradi01g11880, Vradi01g12230, Vradi01g12340, Vradi01g12750, Vradi01g13630, Vradi01g13860,
Vradi01g14130, Vradi01g14570, Vradi01g14780, Vradi0201s00060, Vradi0208s00030, Vradi0208s00080, Vradi0208s00110, Vradi0212s00100, Vradi0213s00020, Vradi0214s00050, Vradi0215s00350, Vradi0222s00040, Vradi0238s00050, Vradi0238s00130, Vradi0246s00110, Vradi0246s00120, Vradi0246s00180, Vradi0246s00450, Vradi0247s00120, Vradi0252s00050, Vradi0252s00060, Vradi0261s00070, Vradi0265s00010, Vradi0267s00130, Vradi0271s00020,
Vradi0271s00030, Vradi0273s00070, Vradi0275s00010, Vradi0275s00140, Vradi0278s00040, Vradi0281s00010, Vradi0281s00100, Vradi0292s00150, Vradi0293s00120, Vradi02g00060, Vradi02g00230, Vradi02g00290, Vradi02g00750, Vradi02g00840, Vradi02g01010, Vradi02g01780, Vradi02g02030, Vradi02g02860, Vradi02g03980, Vradi02g03990, Vradi02g04240, Vradi02g04590, Vradi02g04700, Vradi02g04950, Vradi02g04990,
Vradi02g05240, Vradi02g05540, Vradi02g06090, Vradi02g06520, Vradi02g07080, Vradi02g07190, Vradi02g07330, Vradi02g07400, Vradi02g08280, Vradi02g08480, Vradi02g08580, Vradi02g09210, Vradi02g09280, Vradi02g09620, Vradi02g09730, Vradi02g09790, Vradi02g09920, Vradi02g10010, Vradi02g10360, Vradi02g10730, Vradi02g10950, Vradi02g11490, Vradi02g11540, Vradi02g12770, Vradi02g12860,
Vradi02g13140, Vradi02g13240, Vradi02g13970, Vradi02g14300, Vradi0301s00130, Vradi0310s00050, Vradi0322s00030, Vradi0332s00040, Vradi0332s00050, Vradi0338s00060, Vradi0360s00050, Vradi0363s00130, Vradi0371s00030, Vradi0379s00030, Vradi0380s00090, Vradi0381s00070, Vradi0386s00010, Vradi0386s00030, Vradi0397s00020, Vradi03g00380, Vradi03g00490, Vradi03g00610, Vradi03g00690, Vradi03g01300, Vradi03g01960,
Vradi03g02410, Vradi03g02880, Vradi03g03050, Vradi03g03120, Vradi03g03680, Vradi03g03840, Vradi03g03870, Vradi03g05300, Vradi03g05430, Vradi03g05810, Vradi03g06200, Vradi03g06350, Vradi03g06580, Vradi03g06610, Vradi03g07070, Vradi03g07350, Vradi03g07400, Vradi03g07440, Vradi03g07750, Vradi03g07820, Vradi03g07840, Vradi03g08510, Vradi03g08890, Vradi03g09250, Vradi03g09500,
Vradi03g09810, Vradi03g10170, Vradi0414s00050, Vradi0421s00130, Vradi0442s00020, Vradi04g00200, Vradi04g00410, Vradi04g00570, Vradi04g01040, Vradi04g01210, Vradi04g02120, Vradi04g02530, Vradi04g04530, Vradi04g04620, Vradi04g04710, Vradi04g04850, Vradi04g04890, Vradi04g05120, Vradi04g05810, Vradi04g06090, Vradi04g06320, Vradi04g07690, Vradi04g07740, Vradi04g08860, Vradi04g08880,
Vradi04g09020, Vradi04g09070, Vradi04g09390, Vradi04g09400, Vradi04g09600, Vradi04g09700, Vradi04g09810, Vradi04g09910, Vradi04g10430, Vradi04g10460, Vradi04g11020, Vradi04g11070, Vradi04g11180, Vradi04g11320, Vradi04g11590, Vradi04g11600, Vradi04g11630, Vradi05g00230, Vradi05g00560, Vradi05g00740, Vradi05g01020, Vradi05g01550, Vradi05g02070, Vradi05g02250, Vradi05g02720,
Vradi05g02850, Vradi05g02860, Vradi05g03210, Vradi05g03400, Vradi05g03470, Vradi05g03960, Vradi05g04190, Vradi05g04210, Vradi05g04220, Vradi05g04310, Vradi05g04320, Vradi05g05370, Vradi05g05680, Vradi05g06100, Vradi05g06870, Vradi05g06960, Vradi05g07140, Vradi05g07280, Vradi05g08450, Vradi05g08690, Vradi05g09260, Vradi05g09840, Vradi05g10400, Vradi05g10420, Vradi05g10950,
Vradi05g11430, Vradi05g11450, Vradi05g12020, Vradi05g12140, Vradi05g12290, Vradi05g12510, Vradi05g12600, Vradi05g13240, Vradi05g13650, Vradi05g13700, Vradi05g13710, Vradi05g13740, Vradi05g15210, Vradi05g15300, Vradi05g15640, Vradi05g15860, Vradi05g15970, Vradi05g16200, Vradi05g16310, Vradi05g16570, Vradi05g16670, Vradi05g18060, Vradi05g19020, Vradi05g19570, Vradi05g19640,
Vradi05g19690, Vradi05g20650, Vradi05g21030, Vradi05g21710, Vradi05g21940, Vradi05g21950, Vradi05g22000, Vradi05g22050, Vradi05g22090, Vradi05g22170, Vradi05g22470, Vradi05g23100, Vradi06g00060, Vradi06g00100, Vradi06g00120, Vradi06g00130, Vradi06g00270, Vradi06g00370, Vradi06g00520, Vradi06g00740, Vradi06g01080, Vradi06g01090, Vradi06g01710, Vradi06g02130, Vradi06g02520,
Vradi06g02530, Vradi06g02590, Vradi06g03110, Vradi06g04070, Vradi06g04110, Vradi06g04330, Vradi06g04720, Vradi06g05180, Vradi06g05420, Vradi06g05540, Vradi06g05870, Vradi06g05890, Vradi06g06330, Vradi06g06440, Vradi06g06520, Vradi06g06530, Vradi06g06920, Vradi06g07030, Vradi06g07040, Vradi06g07410, Vradi06g07790, Vradi06g08140, Vradi06g08500, Vradi06g08620, Vradi06g08870,
Vradi06g08910, Vradi06g09890, Vradi06g10160, Vradi06g10500, Vradi06g10550, Vradi06g10860, Vradi06g10930, Vradi06g10940, Vradi06g11540, Vradi06g11740, Vradi06g11810, Vradi06g11830, Vradi06g12970, Vradi06g13000, Vradi06g13080, Vradi06g13190, Vradi06g13370, Vradi06g13720, Vradi06g13790, Vradi06g13900, Vradi06g14810, Vradi06g14820, Vradi06g14910, Vradi06g15000, Vradi06g16040,
Vradi06g16080, Vradi06g16120, Vradi06g16220, Vradi06g16360, Vradi06g16560, Vradi06g16770, Vradi06g16830, Vradi06g16860, Vradi06g16970, Vradi07g00120, Vradi07g00220, Vradi07g00400, Vradi07g00560, Vradi07g00610, Vradi07g00720, Vradi07g01230, Vradi07g02020, Vradi07g02370, Vradi07g02470, Vradi07g03040, Vradi07g03200, Vradi07g03410, Vradi07g03420, Vradi07g03540, Vradi07g03640,
Vradi07g04020, Vradi07g04030, Vradi07g04210, Vradi07g05130, Vradi07g05390, Vradi07g05410, Vradi07g05470, Vradi07g05480, Vradi07g05490, Vradi07g05780, Vradi07g05800, Vradi07g06140, Vradi07g06200, Vradi07g06530, Vradi07g07170, Vradi07g07320, Vradi07g08480, Vradi07g08980, Vradi07g09020, Vradi07g09030, Vradi07g09190, Vradi07g09710, Vradi07g10380, Vradi07g10500, Vradi07g10530,
Vradi07g10600, Vradi07g10620, Vradi07g10690, Vradi07g10780, Vradi07g11170, Vradi07g11210, Vradi07g11780, Vradi07g12100, Vradi07g12350, Vradi07g12360, Vradi07g12540, Vradi07g12830, Vradi07g12850, Vradi07g12970, Vradi07g13130, Vradi07g13430, Vradi07g13490, Vradi07g13650, Vradi07g13890, Vradi07g14410, Vradi07g14470, Vradi07g14700, Vradi07g15150, Vradi07g15380, Vradi07g15830,
Vradi07g15920, Vradi07g16260, Vradi07g16520, Vradi07g16690, Vradi07g16880, Vradi07g17080, Vradi07g17130, Vradi07g17160, Vradi07g17420, Vradi07g17570, Vradi07g18340, Vradi07g18410, Vradi07g18500, Vradi07g19070, Vradi07g19220, Vradi07g19260, Vradi07g19550, Vradi07g20030, Vradi07g20100, Vradi07g20200, Vradi07g20430, Vradi07g20650, Vradi07g20790, Vradi07g20830, Vradi07g20860,
Vradi07g21020, Vradi07g21330, Vradi07g21360, Vradi07g21390, Vradi07g21410, Vradi07g21430, Vradi07g21520, Vradi07g21960, Vradi07g22080, Vradi07g22090, Vradi07g22170, Vradi07g22380, Vradi07g22420, Vradi07g23070, Vradi07g23380, Vradi07g23480, Vradi07g23540, Vradi07g23760, Vradi07g23810, Vradi07g24540, Vradi07g24910, Vradi07g24990, Vradi07g25010, Vradi07g25290, Vradi07g25360,
Vradi07g25570, Vradi07g25640, Vradi07g25830, Vradi07g25850, Vradi07g26300, Vradi07g26390, Vradi07g26560, Vradi07g26820, Vradi07g26930, Vradi07g26940, Vradi07g26960, Vradi07g27520, Vradi07g28060, Vradi07g28300, Vradi07g28320, Vradi07g28350, Vradi07g28380, Vradi07g28650, Vradi07g28960, Vradi07g29440, Vradi07g29740, Vradi07g29820, Vradi07g30620, Vradi07g31110, Vradi07g31460,
Vradi07g31470, Vradi08g00310, Vradi08g00570, Vradi08g00580, Vradi08g00730, Vradi08g00890, Vradi08g01030, Vradi08g01040, Vradi08g01070, Vradi08g01160, Vradi08g01710, Vradi08g01820, Vradi08g02100, Vradi08g03240, Vradi08g03430, Vradi08g03470, Vradi08g03480, Vradi08g03540, Vradi08g03610, Vradi08g04160, Vradi08g04570, Vradi08g05120, Vradi08g05290, Vradi08g05810, Vradi08g06220,
Vradi08g07070, Vradi08g07270, Vradi08g07370, Vradi08g07380, Vradi08g07620, Vradi08g07740, Vradi08g07870, Vradi08g08370, Vradi08g08820, Vradi08g09220, Vradi08g09580, Vradi08g09780, Vradi08g09810, Vradi08g10220, Vradi08g10360, Vradi08g10510, Vradi08g10530, Vradi08g10660, Vradi08g10760, Vradi08g10910, Vradi08g10970, Vradi08g11230, Vradi08g11380, Vradi08g11940, Vradi08g12170,
Vradi08g12910, Vradi08g13090, Vradi08g13130, Vradi08g13180, Vradi08g13390, Vradi08g13900, Vradi08g14130, Vradi08g14220, Vradi08g14980, Vradi08g15490, Vradi08g15980, Vradi08g16360, Vradi08g16580, Vradi08g16640, Vradi08g16790, Vradi08g16860, Vradi08g17130, Vradi08g18030, Vradi08g18140, Vradi08g18570, Vradi08g18950, Vradi08g19000, Vradi08g19040, Vradi08g19430, Vradi08g19540,
Vradi08g19920, Vradi08g20110, Vradi08g20150, Vradi08g21080, Vradi08g22210, Vradi08g22330, Vradi08g22630, Vradi08g23120, Vradi08g23180, Vradi08g23310, Vradi09g00020, Vradi09g00040, Vradi09g00130, Vradi09g00310, Vradi09g00320, Vradi09g00510, Vradi09g00860, Vradi09g00940, Vradi09g01470, Vradi09g01500, Vradi09g01510, Vradi09g01810, Vradi09g01900, Vradi09g02170, Vradi09g02310,
Vradi09g02410, Vradi09g03230, Vradi09g03580, Vradi09g03770, Vradi09g05350, Vradi09g05360, Vradi09g05470, Vradi09g06020, Vradi09g06730, Vradi09g07020, Vradi09g07110, Vradi09g07160, Vradi09g07250, Vradi09g07600, Vradi09g08470, Vradi09g08610, Vradi1089s00010, Vradi10g00500, Vradi10g01610, Vradi10g02390, Vradi10g03280, Vradi10g03410, Vradi10g04010, Vradi10g04470, Vradi10g05560,
Vradi10g05640, Vradi10g05650, Vradi10g06090, Vradi10g06170, Vradi10g06800, Vradi10g07200, Vradi10g07370, Vradi10g07700, Vradi10g07770, Vradi10g07890, Vradi10g07960, Vradi10g08190, Vradi10g08340, Vradi10g08800, Vradi10g09040, Vradi10g09140, Vradi10g09450, Vradi10g09710, Vradi10g10010, Vradi10g10480, Vradi10g10520, Vradi10g11020, Vradi10g11580, Vradi10g11730, Vradi10g12020,
Vradi10g12700, Vradi10g12950, Vradi10g13510, Vradi11g00260, Vradi11g00290, Vradi11g01260, Vradi11g01530, Vradi11g02210, Vradi11g02390, Vradi11g02990, Vradi11g03250, Vradi11g03530, Vradi11g04060, Vradi11g04180, Vradi11g04240, Vradi11g04790, Vradi11g05200, Vradi11g05650, Vradi11g05670, Vradi11g05860, Vradi11g06110, Vradi11g06660, Vradi11g06670, Vradi11g07540, Vradi11g07670,
Vradi11g07730, Vradi11g07980, Vradi11g08130, Vradi11g08300, Vradi11g08980, Vradi11g09200, Vradi11g09520, Vradi11g10560, Vradi11g10700, Vradi11g10960, Vradi11g10970, Vradi11g11750, Vradi11g11780, Vradi11g11890, Vradi11g12200, Vradi11g12260, Vradi11g12310, Vradi11g12490, Vradi11g12610, Vradi11g13130, Vradi11g13300, Vradi11g13390

Regulon: Vradi04g06180 targets
